A KEGG organism pathway
Organism: Oceanobacillus zhaokaii (Prokaryotes > Bacteria > Bacilli > Oceanobacillus)
Genes are placed on KEGG's reference pathway by orthology. The organism may not use every step.

Genes
- CUC15_10735: D-alanine--D-alanine ligase [K01921; EC 6.3.2.4]
- alr (CUC15_18780): alanine racemase [K01775; EC 5.1.1.1]
- CUC15_08720: UDP-N-acetylmuramoyl-tripeptide--D-alanyl-D-alanine ligase [K01929; EC 6.3.2.10]
- CUC15_10180: hypothetical protein [K01929; EC 6.3.2.10]
- CUC15_08725: phospho-N-acetylmuramoyl-pentapeptide-transferase [K01000; EC 2.7.8.13]
- CUC15_06940: undecaprenyldiphospho-muramoylpentapeptide beta-N-acetylglucosaminyltransferase [K02563; EC 2.4.1.227]
- CUC15_02615: carboxypeptidase [K07260; EC 3.4.17.14]

This pathway is Vancomycin resistance - Oceanobacillus zhaokaii.
KEGG pathway ocn01502
Class: Human Diseases > Drug resistance: antimicrobial

Vancomycin (VCM) is a glycopeptide antibiotic agent that inhibits the synthesis of peptidolgycan in the production of bacterial cell walls. It is active in most Gram-positive bacteria and acts by binding to the D-Ala-D-Ala C-terminus of pentapeptide, thus blocking the addition of subunits to the peptidoglycan backbone. The resistance to VCM was first described among enterococci in the late 1980s in Europe. Subsequently, vancomycin-resistant enteococci (VRE) have been observed in many countries. The genes encoding resistance are carried on plasmids that can tranfer themselves from cell to cell and on tranponsons that can jump from plamids to the chromosome. Up to now, at least six resistance operon types are characterized, namely VanA, VanB, VanC, VanD, VanE and VanG. The VanA and VanB operons are detected on plasmids or in the chromosome, whereas the rest are found in the chromosome. In addition, Streptomyces, which is non-pathogenic, non-glycopeptide-producing actinomycete, also shows high-level resistance to VCM. In Streptomyces, novel genes (vanK and vanJ) are characterized with no counterparts found in the resistance clusters of pathogenic bacteria. The expression of vancomycin resistance pathway is induced by the VanS-VanR two component system, and D-Ala-D-Lac or D-Ala-D-Ser dipsipeptides are formed in place of D-Ala-D-Ala dipeptide. Thus, VCM cannot bind to pentadepsipeptide[D-Lac] or pentadepsipeptide[D-Ser]. The D-Ala-D-Lac variation shows high levels of resistance to VCM, especially in VanA type, wheras the D-Ala-D-Ser variation shows low levels of resistance. The modified pepidoglycan can interact with cross-linking enzymes (PBPs), thus cell wall is successfully formed.
